Pathway: Valine, leucine and isoleucine degradation - Methanofollis formosanus
KEGG pathway mfk00280
Organism: Methanofollis formosanus (Prokaryotes > Archaea > Methanobacteriota > Methanofollis)
Projected from a reference pathway through KEGG orthologs, so not all of it need apply to this organism.
Only part of this genome's gene assignments is listed here.
Class: Metabolism > Amino acid metabolism

Reactions:
L-Leucine <=> 4-Methyl-2-oxopentanoate. L-Leucine + 2-Oxoglutarate <=> 4-Methyl-2-oxopentanoate + L-Glutamate (R01090, EC 2.6.1.42). Catalysed by branched-chain amino acid aminotransferase: ilvE (E2N92_04040).
Enzyme N6-(dihydrolipoyl)lysine => Enzyme N6-(lipoyl)lysine. Enzyme N6-(dihydrolipoyl)lysine + NAD+ <=> Enzyme N6-(lipoyl)lysine + NADH + H+ (R07618, EC 1.8.1.4). Catalysed by dihydrolipoyl dehydrogenase: E2N92_09335.
4-Methyl-2-oxopentanoate => 3-Methylbutanoyl-CoA. 4-Methyl-2-oxopentanoate + CoA + 2 Oxidized ferredoxin <=> 3-Methylbutanoyl-CoA + CO2 + 2 Reduced ferredoxin + H+ (R08566, EC 1.2.7.7). Catalysed by 2-oxoisovalerate/pyruvate ferredoxin oxidoreductase gamma subunit: E2N92_07470.
Acetyl-CoA <=> Acetoacetyl-CoA. 2 Acetyl-CoA <=> CoA + Acetoacetyl-CoA (R00238, EC 2.3.1.9). Catalysed by acetyl-CoA C-acetyltransferase: E2N92_08670.
Acetyl-CoA + Acetoacetyl-CoA => (S)-3-Hydroxy-3-methylglutaryl-CoA. (S)-3-Hydroxy-3-methylglutaryl-CoA + CoA <=> Acetyl-CoA + H2O + Acetoacetyl-CoA (R01978, EC 2.3.3.10). Catalysed by hydroxymethylglutaryl-CoA synthase: E2N92_08675.
L-Valine <=> 3-Methyl-2-oxobutanoic acid. L-Valine + 2-Oxoglutarate <=> 3-Methyl-2-oxobutanoic acid + L-Glutamate (R01214, EC 2.6.1.42). Catalysed by branched-chain amino acid aminotransferase: ilvE.
3-Methyl-2-oxobutanoic acid => 2-Methylpropanoyl-CoA. 3-Methyl-2-oxobutanoic acid + CoA + 2 Oxidized ferredoxin <=> 2-Methylpropanoyl-CoA + CO2 + 2 Reduced ferredoxin + H+ (R07160, EC 1.2.7.7). Catalysed by 2-oxoisovalerate/pyruvate ferredoxin oxidoreductase gamma subunit: E2N92_07470.
(S)-3-Methyl-2-oxopentanoic acid => (S)-2-Methylbutanoyl-CoA. (S)-3-Methyl-2-oxopentanoic acid + CoA + 2 Oxidized ferredoxin <=> (S)-2-Methylbutanoyl-CoA + CO2 + 2 Reduced ferredoxin + H+ (R08567, EC 1.2.7.7). Catalysed by 2-oxoisovalerate/pyruvate ferredoxin oxidoreductase gamma subunit: E2N92_07470.
L-Isoleucine <=> (S)-3-Methyl-2-oxopentanoic acid. L-Isoleucine + 2-Oxoglutarate <=> (S)-3-Methyl-2-oxopentanoic acid + L-Glutamate (R02199, EC 2.6.1.42). Catalysed by branched-chain amino acid aminotransferase: ilvE.
